One subsystem of EMBL GEMs Thermodesulfatator indicus DSM 15286, a genome-scale metabolic model of Thermodesulfatator indicus DSM 15286: 11 reactions and 2 genes.
The model file names no subsystems; reactions are grouped by the subsystem or pathway that their identifiers have in BiGG, VMH, KEGG or MetaCyc, so a group may be only a fragment of its pathway.

reaction | equation | compartment | EC | gene rule | PMID
Fatty acid (dodecanoate) transport via facilitated irreversible diffusion (extracellular to periplasm) | Dodecanoate (n-C12:0) [extracellular space] → Dodecanoate (n-C12:0) [periplasm] | several | - | WP_013908323.1 | -
Guanine transport via diffusion (extracellular to periplasm) | Guanine [extracellular space] ⇌ Guanine [periplasm] | several | - | WP_083817634.1 | -
Hexadecanoate transport via facilitated irreversible diffusion (extracellular to periplasm) | Hexadecanoate (n-C16:0) [extracellular space] → Hexadecanoate (n-C16:0) [periplasm] | several | - | WP_013908323.1 | -
Hexadecenoate transport via facilitated irreversible diffusion (extracellular to periplasm) | Hexadecenoate (n-C16:1) [extracellular space] → Hexadecenoate (n-C16:1) [periplasm] | several | - | WP_013908323.1 | -
KDO(2)-lipid IV A transport via vector (periplasm to extracellular) | KDO(2)-lipid IV(A) [periplasm] → KDO(2)-lipid IV(A) [extracellular space] | several | - | - | -
Nitrogen exchange, diffusion (extra-organism to periplasm) | Nitrogen [extracellular space] ⇌ Nitrogen [periplasm] | several | - | WP_083817634.1 | -
Octadecanoate transport via facilitated irreversible diffusion (extracellular to periplasm) | Octadecanoate (n-C18:0) [extracellular space] → Octadecanoate (n-C18:0) [periplasm] | several | - | WP_013908323.1 | -
Octadecenoate (n-C18:1) transport via facilitated irreversible diffusion (extracellular to periplasm) | Octadecenoate (n-C18:1) [extracellular space] → Octadecenoate (n-C18:1) [periplasm] | several | - | WP_013908323.1 | -
Toluene  outer membrane porin transport | Toluene [extracellular space] ⇌ Toluene [periplasm] | several | - | WP_083817634.1 | -
Tetradecanoate transport via facilitated irreversible diffusion (extracellular to periplasm) | Tetradecanoate (n-C14:0) [extracellular space] → Tetradecanoate (n-C14:0) [periplasm] | several | - | WP_013908323.1 | -
Tetradecenoate transport via facilitated irreversible diffusion (extracellular to periplasm) | Tetradecenoate (n-C14:1) [extracellular space] → Tetradecenoate (n-C14:1) [periplasm] | several | - | WP_013908323.1 | -

Subsystem: Transport, Outer Membrane